# putrescine metabolic pathway

Organism: Canis lupus familiaris
Source: Rat Genome Database Pathway Ontology annotations
Evidence codes: ISO sequence orthology

Putrescine, spermidine and spermine are the only polyamines synthesized in mammalian cells. Putrescine, derived from L-ornithine, an important component of the urea cycle, is the substrate for the formation of spermidine, which is in turn the substrate for spermine formation.

Genes annotated directly (2):
- AMD1 (adenosylmethionine decarboxylase 1): ISO PMID:10430362
- ODC1 (ornithine decarboxylase 1): ISO PMID:10430362

Identifier: PW:0000226
Parent terms: is a polyamine metabolic pathway
